Organism: Plasticicumulans acidivorans. Proteins placed by automatic annotation (unreviewed entries).

Sub-pathway: L-glutamate from L-proline
Step 2 of 2: L-glutamate gamma-semialdehyde dehydrogenase (EC 1.2.1.88); proline dehydrogenase (EC 1.5.5.2). Genes: C7443_11393 (A0A317MR25)
  L-glutamate 5-semialdehyde + NAD(+) + H2O = L-glutamate + NADH + 2 H(+) [RHEA:30235]
  L-proline + a quinone = (S)-1-pyrroline-5-carboxylate + a quinol + H(+) [RHEA:23784]

Pathway: L-proline degradation into L-glutamate (amino-acid degradation) in Plasticicumulans acidivorans.
